# Glycerophospholipid metabolism - Neoarius graeffei (lesser salmon catfish)
KEGG pathway ngra00564
Organism: Neoarius graeffei (lesser salmon catfish) (Eukaryotes > Animals > Fishes > Siluriformes)
The steps and any description are KEGG's general ones. This genome's genes are matched to them by orthology.
Class: Metabolism > Lipid metabolism

[Phosphatidylcholine (PC) biosynthesis, choline => PC (module M00090, complete in this genome)]
(1) Choline => Choline phosphate. ATP + Choline <=> ADP + Choline phosphate (R01021, EC 2.7.1.32). Catalysed by choline/ethanolamine kinase: chkb (132887861), chka (132888028).
(2) Choline phosphate => CDP-choline. CTP + Choline phosphate <=> Diphosphate + CDP-choline (R01890, EC 2.7.7.15). Catalysed by choline-phosphate cytidylyltransferase: pcyt1ba (132867849), pcyt1ab (132887800), pcyt1aa (132890819), pcyt1bb (132895044).
(3) CDP-choline => Phosphatidylcholine. CDP-choline + 1,2-Diacyl-sn-glycerol <=> CMP + Phosphatidylcholine (R01321, EC 2.7.8.2). Catalysed by diacylglycerol cholinephosphotransferase: chpt1 (132872785); choline/ethanolamine phosphotransferase: cept1b (132874189), cept1a (132893482).

[Phosphatidylcholine (PC) biosynthesis, PE => PC (module M00091, complete in this genome)]
(1) Phosphatidylethanolamine => Phosphatidyl-N-methylethanolamine. S-Adenosyl-L-methionine + Phosphatidylethanolamine <=> S-Adenosyl-L-homocysteine + Phosphatidyl-N-methylethanolamine (R02056, EC 2.1.1.17). Catalysed by phosphatidylethanolamine/phosphatidyl-N-methylethanolamine N-methyltransferase: pemt (132897516).
(2) Phosphatidyl-N-methylethanolamine => Phosphatidyl-N-dimethylethanolamine. S-Adenosyl-L-methionine + Phosphatidyl-N-methylethanolamine <=> S-Adenosyl-L-homocysteine + Phosphatidyl-N-dimethylethanolamine (R03424, EC 2.1.1.71). Catalysed by phosphatidylethanolamine/phosphatidyl-N-methylethanolamine N-methyltransferase: pemt.
(3) Phosphatidyl-N-dimethylethanolamine => Phosphatidylcholine. S-Adenosyl-L-methionine + Phosphatidyl-N-dimethylethanolamine <=> S-Adenosyl-L-homocysteine + Phosphatidylcholine (R01320, EC 2.1.1.71). Catalysed by phosphatidylethanolamine/phosphatidyl-N-methylethanolamine N-methyltransferase: pemt.

[Phosphatidylethanolamine (PE) biosynthesis, ethanolamine => PE (module M00092, complete in this genome)]
(1) Ethanolamine => Ethanolamine phosphate. ATP + Ethanolamine <=> ADP + Ethanolamine phosphate (R01468, EC 2.7.1.82). Catalysed by ethanolamine kinase: etnk1 (132869923), etnk2 (132874518), zgc:113516 (132890314); choline/ethanolamine kinase: chkb, chka.
(2) Ethanolamine phosphate => CDP-ethanolamine. CTP + Ethanolamine phosphate <=> Diphosphate + CDP-ethanolamine (R02038, EC 2.7.7.14). Catalysed by ethanolamine-phosphate cytidylyltransferase: 132869195, pcyt2 (132875122).
(3) CDP-ethanolamine => Phosphatidylethanolamine. CDP-ethanolamine + 1,2-Diacyl-sn-glycerol <=> CMP + Phosphatidylethanolamine (R02057, EC 2.7.8.1). Catalysed by ethanolaminephosphotransferase: selenoi (132896637); choline/ethanolamine phosphotransferase: cept1b, cept1a.

[Phosphatidylethanolamine (PE) biosynthesis, PA => PS => PE (module M00093, partly present)]
(1) Phosphatidate => CDP-diacylglycerol. CTP + Phosphatidate <=> Diphosphate + CDP-diacylglycerol (R01799, EC 2.7.7.41). Catalysed by phosphatidate cytidylyltransferase: cds1 (132872436), cds2 (132872600).
(2) CDP-diacylglycerol => Phosphatidylserine. Reaction R01800. No gene is listed for this step.
(3) Phosphatidylserine => Phosphatidylethanolamine. Phosphatidylserine <=> Phosphatidylethanolamine + CO2 (R02055, EC 4.1.1.65). Catalysed by phosphatidylserine decarboxylase: pisd (132875976).

[Further reactions]
  Choline => Acetylcholine. Acetyl-CoA + Choline <=> CoA + Acetylcholine (R01023, EC 2.3.1.6). Catalysed by choline O-acetyltransferase: chata (132888683), 132898657.
  Acetylcholine => Choline. Acetylcholine + H2O <=> Choline + Acetate (R01026, EC 3.1.1.7). Catalysed by acetylcholinesterase: ache (132895338).
  Choline phosphate => Choline. Choline phosphate + H2O <=> Choline + Orthophosphate (R06871, EC 3.1.3.75). Catalysed by phosphoethanolamine/phosphocholine phosphatase: phospho1 (132868757), 132897969.
  Phosphatidylcholine => Phosphatidate. Phosphatidylcholine + H2O <=> Phosphatidate + Choline (R01310, EC 3.1.4.4). Catalysed by phospholipase D1/2: pld1a (132864503), pld1b (132867004), pld2 (132875593), si:ch211-168k14.2 (132891226); phospholipase D3/4: pld3 (132887843), 132894315.
  Phosphatidate => 1,2-Diacyl-sn-glycerol. Phosphatidate + H2O <=> 1,2-Diacyl-sn-glycerol + Orthophosphate (R02239, EC 3.1.3.4). Catalysed by phospholipid phosphatase: plpp2a (132871750), plpp1a (132873396), 132882011, plpp3 (132883677), plpp1b (132893098), ppap2d (132900403); phosphatidate phosphatase LPIN: lpin1b (132881413), zgc:123305 (132885152), lpin2 (132893205), 132893783, lpin1a (132894131); diacylglycerol diphosphate phosphatase / phosphatidate phosphatase: plpp5 (132873581), plpp4 (132889161).
  1,2-Diacyl-sn-glycerol => Phosphatidate. ATP + 1,2-Diacyl-sn-glycerol <=> ADP + Phosphatidate (R02240, EC 2.7.1.107). Catalysed by diacylglycerol kinase (ATP): 132868291, dgki (132869757), dgkza (132874963), dgkzb (132881713), dgke (132884715), dgkh (132891845), dgkg (132891866), si:dkey-172j4.3 (132892620), dgkaa (132897162), 132900921.
  Phosphatidylcholine => 1-Acyl-sn-glycero-3-phosphocholine. Phosphatidylcholine + H2O <=> 1-Acyl-sn-glycero-3-phosphocholine + Fatty acid (R01315, EC 3.1.1.4). Catalysed by secretory phospholipase A2: proca1 (132864604), 132866857, 132873851, pla2g12b (132889200), pla2g12a (132889790), 132889791, pla2g1b (132892386), pla2g10 (132900087); phospholipase B1, membrane-associated: 132882637, si:dkey-177p2.18 (132894009), plb1 (132894687); cytosolic phospholipase A2: pla2g4ab (132883575), pla2g4f.1 (132894673), 132897573, 132897577, 132898097, pla2g4aa (132901714); calcium-independent phospholipase A2: pla2g6 (132875323); HRAS-like suppressor 3: 132890152, 132890821.
  1-Acyl-sn-glycero-3-phosphocholine => Phosphatidylcholine. Acyl-CoA + 1-Acyl-sn-glycero-3-phosphocholine <=> CoA + Phosphatidylcholine (R01318, EC 2.3.1.23). Catalysed by lysophosphatidylcholine acyltransferase / lyso-PAF acetyltransferase: lpcat1 (132870409), lpcat2 (132875231), 132886395; lysophospholipid acyltransferase: lpcat4 (132883398); lysophospholipid acyltransferase 5: lpcat3 (132886676).
  Phosphatidylcholine => 2-Acyl-sn-glycero-3-phosphocholine. Phosphatidylcholine + H2O <=> 2-Acyl-sn-glycero-3-phosphocholine + Fatty acid (R01316, EC 3.1.1.32). Catalysed by HRAS-like suppressor 3: 132890152, 132890821.
  Phosphatidylcholine => 1-Acyl-sn-glycero-3-phosphocholine. Phosphatidylcholine + Sterol <=> 1-Acyl-sn-glycero-3-phosphocholine + Steryl ester (R02114, EC 2.3.1.43). Catalysed by lecithin-cholesterol acyltransferase: lcat (132890902).
  1-Acyl-sn-glycero-3-phosphocholine => sn-Glycero-3-phosphocholine. 1-Acyl-sn-glycero-3-phosphocholine + H2O <=> sn-Glycero-3-phosphocholine + Fatty acid (R02746, EC 3.1.1.5). Catalysed by lysophospholipase I: lypla1 (132887738); lysophospholipase III: pla2g15 (132890903); phospholipase B1, membrane-associated: 132882637, si:dkey-177p2.18, plb1; lysophospholipid hydrolase: pnpla6 (132866222), pnpla7b (132872482), pnpla7a (132895220).
  sn-Glycero-3-phosphocholine => sn-Glycerol 3-phosphate + Choline. sn-Glycero-3-phosphocholine + H2O <=> Choline + sn-Glycerol 3-phosphate (R01030, EC 3.1.4.2). Catalysed by glycerophosphocholine phosphodiesterase GPCPD1: gpcpd1 (132883764); glycerophosphocholine phosphodiesterase: gdpd5b (132864350).
  sn-Glycerol 3-phosphate <=> Glycerone phosphate. sn-Glycerol 3-phosphate + NAD+ <=> Glycerone phosphate + NADH + H+ (R00842, EC 1.1.1.8). Catalysed by glycerol-3-phosphate dehydrogenase (NAD+): gpd1b (132874366), gpd1l (132886997), gpd1a (132892633).
  Glycerone phosphate => Acylglycerone phosphate. Acyl-CoA + Glycerone phosphate <=> CoA + Acylglycerone phosphate (R01013, EC 2.3.1.42). Catalysed by glyceronephosphate O-acyltransferase: gnpat2 (132881403), gnpat (132881452).
  1-Acyl-sn-glycerol 3-phosphate => Phosphatidate. Phosphatidate + CoA <=> 1-Acyl-sn-glycerol 3-phosphate + Acyl-CoA (R02241, EC 2.3.1.51). Catalysed by lysophosphatidate acyltransferase: agpat2 (132895308); lysocardiolipin and lysophospholipid acyltransferase: lclat1 (132889088); lysophospholipid acyltransferase 1/2: mboat2b (132883816), mboat1 (132886373), mboat2a (132894371); lysophosphatidic acid acyltransferase / lysophosphatidylinositol acyltransferase: agpat3 (132866204), agpat4 (132883189); lysophosphatidiate acyltransferase: agpat5 (132889192).
  sn-Glycerol 3-phosphate <=> Glycerone phosphate. sn-Glycerol 3-phosphate + FAD <=> Glycerone phosphate + FADH2 (R00848, EC 1.1.5.3). Catalysed by glycerol-3-phosphate dehydrogenase: gpd2 (132884754).
  sn-Glycerol 3-phosphate => 1-Acyl-sn-glycerol 3-phosphate. sn-Glycerol 3-phosphate + Acyl-CoA <=> 1-Acyl-sn-glycerol 3-phosphate + CoA (R00851, EC 2.3.1.15). Catalysed by glycerol-3-phosphate O-acyltransferase 1/2: gpat2 (132892848), gpam (132898393); glycerol-3-phosphate O-acyltransferase 3/4: agpat9l (132872702), gpat4 (132873419), 132892888, gpat3 (132895401).
  CDP-glycerol => sn-Glycerol 3-phosphate. CDP-glycerol + H2O <=> CMP + sn-Glycerol 3-phosphate (R00855, EC 3.6.1.16). Catalysed by manganese-dependent ADP-ribose/CDP-alcohol diphosphatase: adprm (132898200).
  Phosphatidylcholine => Phosphatidylserine. Phosphatidylcholine + L-Serine <=> Phosphatidylserine + Choline (R07377). Catalysed by phosphatidylserine synthase 1: ptdss1a (132867499), ptdss1b (132900708).
  Phosphatidylserine => 2-Acyl-sn-glycero-3-phosphoserine. Phosphatidylserine + H2O <=> 2-Acyl-sn-glycero-3-phosphoserine + Fatty acid (R04034, EC 3.1.1.111, 3.1.1.32). Catalysed by phosphatidylserine sn-1 acylhydrolase: pla1a (132892157); HRAS-like suppressor 3: 132890152, 132890821.
  2-Acyl-sn-glycero-3-phosphocholine => sn-Glycero-3-phosphocholine. 2-Acyl-sn-glycero-3-phosphocholine + H2O <=> sn-Glycero-3-phosphocholine + Fatty acid (R02747, EC 3.1.1.5). Catalysed by lysophospholipase II: lypla2 (132900695); phospholipase B1, membrane-associated: 132882637, si:dkey-177p2.18, plb1; lysophospholipid hydrolase: pnpla6, pnpla7b, pnpla7a.
  Phosphatidylethanolamine => Phosphatidate. Phosphatidylethanolamine + H2O <=> Ethanolamine + Phosphatidate (R02051, EC 3.1.4.4). Catalysed by phospholipase D1/2: pld1a, pld1b, pld2, si:ch211-168k14.2; phospholipase D3/4: pld3, 132894315.
  Phosphatidylethanolamine => Ethanolamine phosphate + 1,2-Diacyl-sn-glycerol. Phosphatidylethanolamine + H2O <=> 1,2-Diacyl-sn-glycerol + Ethanolamine phosphate (R02052, EC 3.1.4.62). Catalysed by sphingomyelin synthase / ceramide phosphoethanolamine synthase / phosphatidylethanolamine phospholipase C: sgms2a (132889708), sgms1a (132894056), sgms1b (132898147); ceramide phosphoethanolamine synthase / phosphatidylethanolamine phospholipase C: samd8a (132897883).
  Ethanolamine phosphate => Acetaldehyde. Ethanolamine phosphate + H2O <=> Acetaldehyde + Ammonia + Orthophosphate (R00748, EC 4.2.3.2). Catalysed by ethanolamine-phosphate phospho-lyase: etnppl (132887950).
  Ethanolamine phosphate => N-Methylethanolamine phosphate. S-Adenosyl-L-methionine + Ethanolamine phosphate <=> S-Adenosyl-L-homocysteine + N-Methylethanolamine phosphate (R02037, EC 2.1.1.103). Catalysed by phosphoethanolamine N-methyltransferase: pmt (132881997).
  N-Methylethanolamine phosphate => Phosphodimethylethanolamine. S-Adenosyl-L-methionine + N-Methylethanolamine phosphate <=> S-Adenosyl-L-homocysteine + Phosphodimethylethanolamine (R06868, EC 2.1.1.103). Catalysed by phosphoethanolamine N-methyltransferase: pmt.
  Phosphodimethylethanolamine => Choline phosphate. S-Adenosyl-L-methionine + Phosphodimethylethanolamine <=> S-Adenosyl-L-homocysteine + Choline phosphate (R06869, EC 2.1.1.103). Catalysed by phosphoethanolamine N-methyltransferase: pmt.
  Ethanolamine phosphate => Ethanolamine. Ethanolamine phosphate + H2O <=> Ethanolamine + Orthophosphate (R06870, EC 3.1.3.75). Catalysed by phosphoethanolamine/phosphocholine phosphatase: phospho1, 132897969.
  Phosphatidylethanolamine => 1-Acyl-sn-glycero-3-phosphoethanolamine. Phosphatidylethanolamine + H2O <=> 1-Acyl-sn-glycero-3-phosphoethanolamine + Fatty acid (R02053, EC 3.1.1.4). Catalysed by secretory phospholipase A2: proca1, 132866857, 132873851, pla2g12b, pla2g12a, 132889791, pla2g1b, pla2g10; phospholipase B1, membrane-associated: 132882637, si:dkey-177p2.18, plb1; cytosolic phospholipase A2: pla2g4ab, pla2g4f.1, 132897573, 132897577, 132898097, pla2g4aa; calcium-independent phospholipase A2: pla2g6; HRAS-like suppressor 3: 132890152, 132890821.
  1-Acyl-sn-glycero-3-phosphoethanolamine => sn-Glycero-3-phosphoethanolamine. 1-Acyl-sn-glycero-3-phosphoethanolamine + H2O <=> Fatty acid + sn-Glycero-3-phosphoethanolamine (R03416, EC 3.1.1.5). Catalysed by lysophospholipase I: lypla1; phospholipase B1, membrane-associated: 132882637, si:dkey-177p2.18, plb1; lysophospholipid hydrolase: pnpla6, pnpla7b, pnpla7a.
  sn-Glycero-3-phosphoethanolamine => Ethanolamine + sn-Glycerol 3-phosphate. sn-Glycero-3-phosphoethanolamine + H2O <=> Ethanolamine + sn-Glycerol 3-phosphate (R01470, EC 3.1.4.2). Catalysed by glycerophosphocholine phosphodiesterase GPCPD1: gpcpd1; glycerophosphocholine phosphodiesterase: gdpd5b.
  1-Acyl-sn-glycero-3-phosphoethanolamine => Phosphatidylethanolamine. Phosphatidylethanolamine + CoA <=> 1-Acyl-sn-glycero-3-phosphoethanolamine + Acyl-CoA (R04480, EC 2.3.1.23). Catalysed by lysophospholipid acyltransferase: lpcat4; lysophospholipid acyltransferase 5: lpcat3; lysophospholipid acyltransferase 1/2: mboat2b, mboat1, mboat2a.
  Phosphatidylethanolamine => 2-Acyl-sn-glycero-3-phosphoethanolamine. Phosphatidylethanolamine + H2O <=> 2-Acyl-sn-glycero-3-phosphoethanolamine + Fatty acid (R02054, EC 3.1.1.32). Catalysed by HRAS-like suppressor 3: 132890152, 132890821.
  2-Acyl-sn-glycero-3-phosphoethanolamine => sn-Glycero-3-phosphoethanolamine. 2-Acyl-sn-glycero-3-phosphoethanolamine + H2O <=> Fatty acid + sn-Glycero-3-phosphoethanolamine (R03417, EC 3.1.1.5). Catalysed by lysophospholipase II: lypla2; phospholipase B1, membrane-associated: 132882637, si:dkey-177p2.18, plb1; lysophospholipid hydrolase: pnpla6, pnpla7b, pnpla7a.
  Phosphatidylethanolamine => Phosphatidylserine. Phosphatidylethanolamine + L-Serine <=> Phosphatidylserine + Ethanolamine (R07376, EC 2.7.8.29). Catalysed by phosphatidylserine synthase 2: ptdss2 (132881652).
  CDP-diacylglycerol => Phosphatidylglycerophosphate. CDP-diacylglycerol + sn-Glycerol 3-phosphate <=> CMP + Phosphatidylglycerophosphate (R01801, EC 2.7.8.5). Catalysed by CDP-diacylglycerol---glycerol-3-phosphate 3-phosphatidyltransferase: 132898414.
  CDP-diacylglycerol + Phosphatidylglycerol => Cardiolipin. Phosphatidylglycerol + CDP-diacylglycerol <=> Cardiolipin + CMP (R02030, EC 2.7.8.41). Catalysed by cardiolipin synthase (CMP-forming): crls1 (132893943).
  Monolysocardiolipin => Cardiolipin. Acyl-CoA + Monolysocardiolipin <=> CoA + Cardiolipin (R09037, EC 2.3.1.-). Catalysed by monolysocardiolipin acyltransferase: tafazzin (132896342); lysocardiolipin and lysophospholipid acyltransferase: lclat1.
  CDP-diacylglycerol => 1-Phosphatidyl-D-myo-inositol. CDP-diacylglycerol + myo-Inositol <=> CMP + 1-Phosphatidyl-D-myo-inositol (R01802, EC 2.7.8.11). Catalysed by CDP-diacylglycerol--inositol 3-phosphatidyltransferase: cdipt (132868730).
  1-Acylglycerophosphoinositol => 1-Phosphatidyl-D-myo-inositol. Acyl-CoA + 1-Acylglycerophosphoinositol <=> CoA + 1-Phosphatidyl-D-myo-inositol (R09034, EC 2.3.1.-). Catalysed by lysocardiolipin and lysophospholipid acyltransferase: lclat1; lysophospholipid acyltransferase 7: mboat7 (132886443); lysophosphatidic acid acyltransferase / lysophosphatidylinositol acyltransferase: agpat3, agpat4.
  1-Acyl-sn-glycero-3-phosphoserine => Phosphatidylserine. Acyl-CoA + 1-Acyl-sn-glycero-3-phosphoserine <=> CoA + Phosphatidylserine (R09035, EC 2.3.1.-). Catalysed by lysophospholipid acyltransferase: lpcat4; lysophospholipid acyltransferase 5: lpcat3; lysophospholipid acyltransferase 1/2: mboat2b, mboat1, mboat2a.
  1-Acyl-sn-glycero-3-phosphoglycerol => Phosphatidylglycerol. Acyl-CoA + 1-Acyl-sn-glycero-3-phosphoglycerol <=> CoA + Phosphatidylglycerol (R09036, EC 2.3.1.-). Catalysed by lysophosphatidylcholine acyltransferase / lyso-PAF acetyltransferase: lpcat1, lpcat2, 132886395; lysophospholipid acyltransferase: lpcat4; lysocardiolipin and lysophospholipid acyltransferase: lclat1; lysophosphatidylglycerol acyltransferase 1: lpgat1 (132882649).

[Modules complete in this genome]
  Phosphatidylcholine (PC) biosynthesis, choline => PC (M00090)
  Phosphatidylcholine (PC) biosynthesis, PE => PC (M00091)
  Phosphatidylethanolamine (PE) biosynthesis, ethanolamine => PE (M00092)
